MapMan bin: Cellular respiration > oxidative phosphorylation > NADH dehydrogenase complex > non-core modules > component NduFS4
Species: Setaria italica
Database: MapMan bin assignment (PLAZA 5.0)
Identifier: 2.4.1.4.3
Parent bin: Cellular respiration > oxidative phosphorylation > NADH dehydrogenase complex > non-core modules

Genes assigned to this bin (1):
- Seita.2G371000
